A KEGG organism pathway
Organism: Athene cunicularia (burrowing owl) (Eukaryotes > Animals > Birds > Strigiformes)
The steps and any description are KEGG's general ones. This genome's genes are matched to them by orthology.
Only part of this genome's gene assignments is listed here.

Reactions
* 2-Aminoethylphosphonate => CMP-2-aminoethylphosphonate. CTP + 2-Aminoethylphosphonate <=> Diphosphate + CMP-2-aminoethylphosphonate (R04247, EC 2.7.7.14). Catalysed by ethanolamine-phosphate cytidylyltransferase: PCYT2 (113486770).
* CMP-2-aminoethylphosphonate => Diacylglyceryl-2-aminoethylphosphonate. CMP-2-aminoethylphosphonate + 1,2-Diacyl-sn-glycerol <=> CMP + Diacylglyceryl-2-aminoethylphosphonate (R04920, EC 2.7.8.1). Catalysed by ethanolaminephosphotransferase: 113476040, SELENOI (113478317); choline/ethanolamine phosphotransferase: CEPT1 (113489052).
* N-Trimethyl-2-aminoethylphosphonate => CMP-N-trimethyl-2-aminoethylphosphonate. CTP + N-Trimethyl-2-aminoethylphosphonate <=> Diphosphate + CMP-N-trimethyl-2-aminoethylphosphonate (R02590, EC 2.7.7.15). Catalysed by choline-phosphate cytidylyltransferase: PCYT1B (113476841), PCYT1A (113483310).
* CMP-N-trimethyl-2-aminoethylphosphonate => Diacylglyceryl-N-trimethyl-2-aminoethylphosphonate. CMP-N-trimethyl-2-aminoethylphosphonate + 1,2-Diacyl-sn-glycerol <=> CMP + Diacylglyceryl-N-trimethyl-2-aminoethylphosphonate (R04922, EC 2.7.8.2). Catalysed by diacylglycerol cholinephosphotransferase: CHPT1 (113488607); choline/ethanolamine phosphotransferase: CEPT1.

The pathway described above: Phosphonate and phosphinate metabolism - Athene cunicularia (burrowing owl)
KEGG pathway acun00440
Class: Metabolism > Metabolism of other amino acids

Natural products containing carbon-phosphorous bonds, so-called C-P compounds, are derivatives of phosphonate and phosphinate with substitution of alkyl group for hydrogen of phosphorus-hydrogen bonds. C-P compounds have been found in many organisms, but only protists and bacteria, mostly Actinobacteria, have biosynthetic capacity. A common reaction in the biosynthetic pathway is C-P bond forming reaction from phosphoenolpyruvate (PEP) to phosphonopyruvate (PnPy) catalyzed by PEP phosphomutase. 2-Aminoethylphosphonate (AEP) is the most abundant C-P compound in the natural world. AEP derivatives include phosphonoprotein, phosphonoglycan, and phosphonolipid. Other known C-P compounds are bioactive substances used in medicine (antibiotics) and agriculture (herbicide) such as fosfomycin, FR-33289, rhizocticin, and bialaphos.
